# Lactobacillus iners UP11_143_D

Carbohydrate-active enzymes of this genome, by CAZy family (locus or protein name [GenBank protein]).
Taxonomy ID: 147802
Lineage: cellular organisms; Bacteria; Bacillati; Bacillota; Bacilli; Lactobacillales; Lactobacillaceae; Lactobacillus
Glycoside Hydrolases (GH) in 14 proteins; GlycosylTransferases (GT) in 11 proteins; Carbohydrate Esterases (CE) in 2 proteins; Carbohydrate-Binding Modules (CBM) in 5 proteins

GH4
  ABZU18_05470 [XCS29801.1]
GH13
  ABZU18_01945 (PulA) [XCS30275.1]
  ABZU18_01970 (PulA) [XCS30279.1]
  ABZU18_05160 [XCS29741.1]
  ABZU18_00620 [XCS30036.1]
GH23
  ABZU18_02680 [XCS30413.1]
GH25
  ABZU18_03725 [XCS29474.1]
GH31
  ABZU18_05870 [XCS29839.1]
GH31+CBM32
  ABZU18_04545 [XCS29628.1]
GH65
  ABZU18_05170 [XCS29743.1]
GH73
  ABZU18_03275 [XCS29391.1]
  ABZU18_03730 [XCS29475.1]
GT2
  ABZU18_04615 [XCS29641.1]
GT4
  ABZU18_03315 [XCS29398.1]
  ABZU18_05715 [XCS29817.1]
  ABZU18_05720 [XCS29818.1]
GT26
  ABZU18_03320 [XCS29399.1]
GT28
  ABZU18_02520 (MurG) [XCS30383.1]
GT32
  ABZU18_03310 [XCS29397.1]
GT51
  ABZU18_01695 [XCS30227.1]
  ABZU18_05895 [XCS29844.1]
GT119
  ABZU18_02735 [XCS30423.1]
  ABZU18_01290 [XCS30147.1]
CE9
  ABZU18_06065 (NagA) [XCS29875.1]
  ABZU18_04540 (NagA) [XCS29627.1]
CBM34+GH13
  ABZU18_05165 [XCS29742.1]
CBM41+CBM41+GH13
  ABZU18_05965 (PulA) [XCS29856.1]
CBM51+CBM32
  ABZU18_04140 [XCS29549.1]